Valine, leucine and isoleucine degradation in unclassified Bacteroidales [Alistipes] sp. CAG:514 (metagenomic species pangenome msp_0304)
Subsystem of Gut microbiome atlas model msp_0304, a genome-scale metabolic model of unclassified Bacteroidales [Alistipes] sp. CAG:514 (metagenomic species pangenome msp_0304). It holds 15 reactions.
The model file names no subsystems; reactions are grouped by the subsystem or pathway that their identifiers have in BiGG, VMH, KEGG or MetaCyc, so a group may be only a fragment of its pathway.

1. L-Leucine:2-oxoglutarate aminotransferase, EC 2.6.1.42, 2.6.1.6, 2.6.1.67
   2-Oxoglutarate + L-Leucine <-> L-Glutamate + 4MOP  (cytosol)

2. L-Valine:2-oxoglutarate aminotransferase, EC 2.6.1.42, 2.6.1.6
   2-Oxoglutarate + L-Valine <-> L-Glutamate + 3-Methyl-2-oxobutanoate  (cytosol)

3. L-Isoleucine:2-oxoglutarate aminotransferase, EC 2.6.1.42
   2-Oxoglutarate + L-Isoleucine <-> L-Glutamate + 3MOP  (cytosol)

4. rxn07434, EC 1.2.4.4
   TPP + H+ + 3MOP -> CO2 + 2-Methyl-1-hydroxybutyl-TPP  (cytosol)

5. rxn07435, EC 1.2.4.4
   Lipoamide + 2-Methyl-1-hydroxybutyl-TPP -> TPP + S-(2-Methylbutanoyl)-dihydrolipoamide-E  (cytosol)

6. rxn07430, EC 1.2.4.4
   TPP + H+ + 3-Methyl-2-oxobutanoate -> CO2 + 2-Methyl-1-hydroxypropyl-TPP  (cytosol)

7. rxn07431, EC 1.2.4.4
   Lipoamide + 2-Methyl-1-hydroxypropyl-TPP -> TPP + S-(2-Methylpropionyl)-dihydrolipoamide  (cytosol)

8. rxn07432, EC 1.2.4.4
   TPP + H+ + 4MOP -> CO2 + 3-Methyl-1-hydroxybutyl-TPP  (cytosol)

9. rxn07433, EC 1.2.4.4
   Lipoamide + 3-Methyl-1-hydroxybutyl-TPP -> TPP + S-(3-Methylbutanoyl)-dihydrolipoamide-E  (cytosol)

10. Propanoyl-CoA:carbon-dioxide ligase (ADP-forming), EC 6.4.1.3
   ATP + Propionyl-CoA + H2CO3 -> ADP + Phosphate + H+ + D-methylmalonyl-CoA  (cytosol)

11. (S)-Methylmalonate semialdehyde:NAD+ oxidoreductase, EC 1.2.1.3
   H2O + NAD + 3-Oxo-2-methylpropanoate -> NADH + 2 H+ + Methylmalonate  (cytosol)

12. 3-Hydroxyisopentyl-CoA hydro-lyase, EC 4.2.1.17
   3-Hydroxyisovaleryl-CoA -> H2O + Dimethylacryloyl-CoA  (cytosol)

13. 3-Methylcrotonoyl-CoA:carbon-dioxide ligase (ADP-forming), EC 6.4.1.4
   ATP + H2CO3 + Dimethylacryloyl-CoA <-> ADP + Phosphate + H+ + 3-Methylglutaconyl-CoA  (cytosol)

14. (2S,3S)-3-Hydroxy-2-methylbutanoyl-CoA hydro-liase, EC 4.2.1.17
   2-methyl-3-hydroxy-butyryl-CoA <-> H2O + Tiglyl-CoA  (cytosol)

15. (S)-3-Hydroxyisobutyryl-CoA hydro-lyase, EC 4.2.1.17
   H2O + Methacrylyl-CoA <-> (S)-3-Hydroxyisobutyryl-CoA  (cytosol)